Organism: Leifsonia xyli subsp. cynodontis DSM 46306. Proteins placed by automatic annotation (unreviewed entries).

Member: tRNA (guanine(46)-N(7))-methyltransferase (EC 2.1.1.33). Genes: trmB (O159_08280, U3P5E4)
  guanosine(46) in tRNA + S-adenosyl-L-methionine = N(7)-methylguanosine(46) in tRNA + S-adenosyl-L-homocysteine [RHEA:42708]

Pathway: N(7)-methylguanine-tRNA biosynthesis (trna modification) in Leifsonia xyli subsp. cynodontis DSM 46306.
